Benzoate degradation - Flavobacterium anhuiense
KEGG pathway fjg00362
Organism: Flavobacterium anhuiense (Prokaryotes > Bacteria > Bacteroidota > Flavobacterium)
Projected from a reference pathway through KEGG orthologs, so not all of it need apply to this organism.
Class: Metabolism > Xenobiotics biodegradation and metabolism

Reactions
  Cyclohexane-1-carboxylate => trans-4-Hydroxycyclohexanecarboxylate. Cyclohexane-1-carboxylate + 2 Reduced ferredoxin + Oxygen + 2 H+ <=> trans-4-Hydroxycyclohexanecarboxylate + 2 Oxidized ferredoxin + H2O (R13327, EC 1.14.15.40). Catalysed by ferredoxin, 2Fe-2S: thcC (BB050_01301).
  2-Hydroxymuconate <=> gamma-Oxalocrotonate (R03966, EC 5.3.2.6). Catalysed by 4-oxalocrotonate tautomerase: BB050_04067.
  3-Oxoadipyl-CoA => Succinyl-CoA + Acetyl-CoA. Succinyl-CoA + Acetyl-CoA <=> CoA + 3-Oxoadipyl-CoA (R00829, EC 2.3.1.16). Catalysed by acetyl-CoA acyltransferase: fadA (BB050_02847).
  3-Hydroxypimeloyl-CoA => 3-Oxopimeloyl-CoA. 3-Hydroxypimeloyl-CoA + NAD+ <=> 3-Oxopimeloyl-CoA + NADH + H+ (R05305, EC 1.1.1.35). Catalysed by 3-hydroxyacyl-CoA dehydrogenase: fadN (BB050_02848).
  3-Oxopimeloyl-CoA => Glutaryl-CoA. 3-Oxopimeloyl-CoA + CoA <=> Glutaryl-CoA + Acetyl-CoA (R05586, EC 2.3.1.16). Catalysed by acetyl-CoA acyltransferase: fadA.
  Glutaryl-CoA => Crotonoyl-CoA. Glutaryl-CoA + Electron-transferring flavoprotein <=> Crotonoyl-CoA + Reduced electron-transferring flavoprotein + CO2 (R02488, EC 1.3.8.6). Catalysed by glutaryl-CoA dehydrogenase: mmgC_1 (BB050_01335).
  (S)-3-Hydroxybutanoyl-CoA => Acetoacetyl-CoA. (S)-3-Hydroxybutanoyl-CoA + NADP+ <=> Acetoacetyl-CoA + NADPH + H+ (R01976, EC 1.1.1.157). Catalysed by 3-hydroxybutyryl-CoA dehydrogenase: mmgB (BB050_04270).
  Acetoacetyl-CoA => Acetyl-CoA. 2 Acetyl-CoA <=> CoA + Acetoacetyl-CoA (R00238, EC 2.3.1.16, 2.3.1.9). Catalysed by acetyl-CoA C-acetyltransferase: BB050_02977, fadI (BB050_04161); acetyl-CoA acyltransferase: fadA.
